Clusters of the STRING functional association network
Organism: Sclerotinia sclerotiorum 1980 UF-70
Each line gives the genes, then the name.

SS1G_00561, SS1G_01989, SS1G_02070, SS1G_03341, SS1G_03492, SS1G_03651, SS1G_07023, SS1G_07676, SS1G_07865, SS1G_10389, LSM1, SS1G_11309 -> mRNA decay by 5 to 3 exoribonuclease, and Xrn1, N-terminal
SS1G_00561, SS1G_03341, SS1G_03492, SS1G_03651, SS1G_07023, SS1G_07676, SS1G_11309 -> Deadenylation-dependent decapping of nuclear-transcribed mRNA, and Xrn1, N-terminal
SS1G_00363, SS1G_02231, SS1G_02232, SS1G_02269, SS1G_04986, SS1G_06643, SS1G_07725, SS1G_08753, SS1G_08758, SS1G_09748, SS1G_10064, SS1G_10273, SS1G_10626, SS1G_12459, SS1G_12598, SS1G_12740, SS1G_14156 -> Mixed, incl. CCR4-NOT complex, and PAN complex
SS1G_02231, SS1G_02232, SS1G_04986, SS1G_06643, SS1G_07725, SS1G_08753, SS1G_08758, SS1G_09748, SS1G_12459, SS1G_12598, SS1G_12740 -> CCR4-NOT complex, and Ubiquitin-protein transferase activator activity
SS1G_04986, SS1G_06643, SS1G_12459, SS1G_12598, SS1G_12740 -> CCR4-NOT core complex
SS1G_00363, SS1G_02269, SS1G_10273, SS1G_10626, SS1G_14156 -> PAN complex, and RNA exonuclease 1-like, exonuclease domain
SS1G_00909, SS1G_00933, SS1G_01761, SS1G_04914, SS1G_13351, SS1G_14443 -> Mixed, incl. La-type HTH domain, and Pumilio, RNA binding domain
SS1G_01732, SS1G_02942, SS1G_04635, USB1, SS1G_06727 -> Mixed, incl. G-patch domain, and MAP2K and MAPK activation
SS1G_00334, SS1G_00700, SS1G_03377, SS1G_04697, SS1G_07258, SS1G_07429, SS1G_07430, SS1G_08373, SS1G_09915, SS1G_10343, SS1G_10369, SS1G_11614, SS1G_11723, SS1G_13161, SS1G_13747 -> Gene silencing by RNA, and Small interfering RNA (siRNA) biogenesis
SS1G_00334, SS1G_00700, SS1G_10369, SS1G_11723, SS1G_13747 -> RNAi effector complex
SS1G_03377, SS1G_07429, SS1G_07430, SS1G_09915, SS1G_11614, SS1G_13161 -> RNA-directed RNA polymerase complex
SS1G_00038, SS1G_00309, SS1G_00341, SS1G_00523, SS1G_00569, SS1G_01351, SS1G_01637, SS1G_01677, SS1G_01719, SS1G_01915, SS1G_01958, SS1G_02351, SS1G_02599, SS1G_03183, SS1G_03225, SS1G_03474, SS1G_03486, SS1G_03817, SS1G_04524, SS1G_05682, SS1G_06025, SS1G_06284, SS1G_06418, SS1G_06649, SS1G_06672, SS1G_06783, SS1G_06822, SS1G_06851, SS1G_06946, los1, SS1G_07729, SS1G_08364, SS1G_08533, SS1G_09132, SS1G_09583, SS1G_10171, dbp5, SS1G_10330, SS1G_10552, SS1G_10604, SS1G_11041, SS1G_11425, SS1G_11444, SS1G_11472, SS1G_11653, SS1G_12186, SS1G_12348, SS1G_11860, SS1G_11951, SS1G_12402, SS1G_13181, SS1G_13303, SS1G_13337, SS1G_13764, SS1G_13968, SS1G_14013, SS1G_14058, SS1G_14204, SS1G_14256 -> Mixed, incl. Nuclear pore, and Nucleocytoplasmic carrier activity
SS1G_00038, SS1G_00309, SS1G_00341, SS1G_00523, SS1G_00569, SS1G_01351, SS1G_01637, SS1G_01719, SS1G_01915, SS1G_02351, SS1G_03183, SS1G_03225, SS1G_03474, SS1G_03486, SS1G_03817, SS1G_04524, SS1G_05682, SS1G_06025, SS1G_06284, SS1G_06418, SS1G_06649, SS1G_06672, SS1G_06783, SS1G_06822, SS1G_06851, SS1G_06946, los1, SS1G_07729, SS1G_08533, SS1G_09132, SS1G_09583, SS1G_10171, dbp5, SS1G_10330, SS1G_10552, SS1G_11041, SS1G_11425, SS1G_11444, SS1G_11472, SS1G_11653, SS1G_12186, SS1G_12348, SS1G_11860, SS1G_11951, SS1G_12402, SS1G_13181, SS1G_13303, SS1G_13337, SS1G_13764, SS1G_13968, SS1G_14013, SS1G_14058, SS1G_14204, SS1G_14256 -> Nuclear pore, and Nucleocytoplasmic carrier activity
SS1G_00038, SS1G_00309, SS1G_00341, SS1G_00523, SS1G_00569, SS1G_01351, SS1G_01637, SS1G_01719, SS1G_01915, SS1G_02351, SS1G_03183, SS1G_03225, SS1G_03474, SS1G_03486, SS1G_03817, SS1G_04524, SS1G_05682, SS1G_06284, SS1G_06418, SS1G_06649, SS1G_06783, SS1G_06851, SS1G_06946, los1, SS1G_07729, SS1G_08533, SS1G_09132, SS1G_09583, SS1G_10171, dbp5, SS1G_10330, SS1G_10552, SS1G_11041, SS1G_11425, SS1G_11444, SS1G_11472, SS1G_11653, SS1G_12186, SS1G_12348, SS1G_11860, SS1G_11951, SS1G_13181, SS1G_13303, SS1G_13337, SS1G_13968, SS1G_14013, SS1G_14058, SS1G_14204, SS1G_14256 -> Nuclear pore, and Nucleocytoplasmic carrier activity
SS1G_00038, SS1G_00309, SS1G_00341, SS1G_00569, SS1G_01351, SS1G_01637, SS1G_01719, SS1G_01915, SS1G_02351, SS1G_03183, SS1G_03225, SS1G_03474, SS1G_03486, SS1G_03817, SS1G_04524, SS1G_05682, SS1G_06284, SS1G_06418, SS1G_06783, SS1G_06851, SS1G_06946, SS1G_07729, SS1G_08533, SS1G_09132, SS1G_09583, SS1G_10171, dbp5, SS1G_10552, SS1G_11425, SS1G_11444, SS1G_11472, SS1G_11653, SS1G_12348, SS1G_11860, SS1G_11951, SS1G_13181, SS1G_13303, SS1G_13968, SS1G_14013, SS1G_14058, SS1G_14204, SS1G_14256 -> Nuclear pore, and Nucleocytoplasmic carrier activity
SS1G_00038, SS1G_00341, SS1G_00569, SS1G_01637, SS1G_01719, SS1G_01915, SS1G_03183, SS1G_03225, SS1G_03474, SS1G_03486, SS1G_03817, SS1G_04524, SS1G_06284, SS1G_06418, SS1G_06783, SS1G_06851, SS1G_06946, SS1G_07729, SS1G_08533, SS1G_09132, SS1G_10171, dbp5, SS1G_10552, SS1G_11444, SS1G_11653, SS1G_12348, SS1G_11860, SS1G_13181, SS1G_13303, SS1G_13968, SS1G_14013, SS1G_14058, SS1G_14256 -> Postmitotic nuclear pore complex (NPC) reformation, and Gene Silencing by RNA
SS1G_00038, SS1G_00341, SS1G_01637, SS1G_03183, SS1G_03225, SS1G_03474, SS1G_03817, SS1G_06284, SS1G_06418, SS1G_06783, SS1G_06851, SS1G_07729, SS1G_09132, dbp5, SS1G_10552, SS1G_11444, SS1G_11653, SS1G_12348, SS1G_13181, SS1G_13968, SS1G_14013, SS1G_14058, SS1G_14256 -> Structural constituent of nuclear pore, and SUMOylation of DNA replication proteins
SS1G_00038, SS1G_00341, SS1G_01637, SS1G_03183, SS1G_03225, SS1G_03474, SS1G_03817, SS1G_06418, SS1G_06851, SS1G_07729, SS1G_09132, dbp5, SS1G_10552, SS1G_11653, SS1G_13968, SS1G_14013, SS1G_14058, SS1G_14256 -> Structural constituent of nuclear pore, and Inositol hexakisphosphate binding
SS1G_00038, SS1G_00341, SS1G_01637, SS1G_03225, SS1G_03474, SS1G_03817, SS1G_06851, SS1G_07729, SS1G_10552, SS1G_11653, SS1G_13968, SS1G_14013 -> Structural constituent of nuclear pore, and Sec13/Seh1 family
SS1G_01637, SS1G_03225, SS1G_03474, SS1G_03817, SS1G_06851, SS1G_07729, SS1G_14013 -> Structural constituent of nuclear pore
SS1G_01719, SS1G_03486, SS1G_04524, SS1G_06946, SS1G_10171, SS1G_13303 -> Mixed, incl. SUMOylation of nuclear envelope proteins, and Exportin-1/5
SS1G_01351, SS1G_09583, SS1G_11472, SS1G_11951, SS1G_14204 -> HEAT repeat, and Armadillo
SS1G_03278, SS1G_03976, SS1G_04106, SS1G_06448, SS1G_07647, SS1G_07718, SS1G_08325, SS1G_08511, SS1G_09374, SS1G_10967 -> Mixed, incl. Nuclear inner membrane, and Spindle pole body anchor activity
SS1G_04106, SS1G_07718, SS1G_08325, SS1G_08511, SS1G_09374 -> Telomere localization, and Nuclear inner membrane
SS1G_00342, SS1G_03048, SS1G_03188, SS1G_05906, SS1G_08450, SS1G_08824 -> Transcription export complex 2, and Spindle pole body duplication
SS1G_00115, SS1G_00155, SS1G_01104, SS1G_01135, SS1G_01153, SS1G_01289, SS1G_01350, SS1G_01591, SS1G_01605, SS1G_01641, SS1G_01827, SS1G_02200, SS1G_03676, SS1G_04067, SS1G_04071, SS1G_04525, SS1G_04536, SS1G_05177, SS1G_05228, SS1G_05274, SS1G_05630, SS1G_05659, SS1G_05745, SS1G_05822, SS1G_06489, SS1G_06916, SS1G_07002, SS1G_07049, SS1G_07703, SS1G_07834, SS1G_07914, SS1G_07935, SS1G_08077, SS1G_08243, SS1G_08607, SS1G_08759, SS1G_08846, SS1G_09461, SS1G_09762, SS1G_10259, SS1G_10386, SS1G_10966, SS1G_11050, SS1G_11263, SS1G_11690, SS1G_12307, SS1G_11803, SS1G_12818, SS1G_12821, SS1G_12899, SS1G_12920, SS1G_12924, SS1G_13763, SS1G_13873, SS1G_14257 -> Proteasome, and Ubiquitin carboxyl-terminal hydrolase, family 1
SS1G_00115, SS1G_00155, SS1G_01104, SS1G_01135, SS1G_01153, SS1G_01289, SS1G_01350, SS1G_01605, SS1G_01641, SS1G_01827, SS1G_02200, SS1G_04067, SS1G_04071, SS1G_04525, SS1G_04536, SS1G_05177, SS1G_05228, SS1G_05630, SS1G_05659, SS1G_05745, SS1G_05822, SS1G_06916, SS1G_07002, SS1G_07049, SS1G_07703, SS1G_07834, SS1G_07914, SS1G_07935, SS1G_08077, SS1G_08243, SS1G_08607, SS1G_08759, SS1G_09461, SS1G_09762, SS1G_10259, SS1G_10386, SS1G_10966, SS1G_11050, SS1G_11263, SS1G_11690, SS1G_12307, SS1G_11803, SS1G_12818, SS1G_12821, SS1G_12899, SS1G_12920, SS1G_12924, SS1G_13763, SS1G_13873, SS1G_14257 -> Proteasome complex, and Ubiquitin carboxyl-terminal hydrolase, family 1
SS1G_00115, SS1G_00155, SS1G_01104, SS1G_01135, SS1G_01153, SS1G_01289, SS1G_01605, SS1G_01641, SS1G_01827, SS1G_02200, SS1G_04067, SS1G_04071, SS1G_04525, SS1G_04536, SS1G_05177, SS1G_05228, SS1G_05630, SS1G_05745, SS1G_05822, SS1G_06916, SS1G_07002, SS1G_07049, SS1G_07703, SS1G_07834, SS1G_07914, SS1G_07935, SS1G_08077, SS1G_08607, SS1G_08759, SS1G_09461, SS1G_09762, SS1G_10259, SS1G_10386, SS1G_10966, SS1G_11050, SS1G_11263, SS1G_11690, SS1G_12307, SS1G_11803, SS1G_12818, SS1G_12821, SS1G_12899, SS1G_12920, SS1G_12924, SS1G_14257 -> Proteasome complex, and Proteasome regulatory particle assembly
SS1G_00155, SS1G_01104, SS1G_01135, SS1G_01153, SS1G_01289, SS1G_01605, SS1G_01641, SS1G_01827, SS1G_02200, SS1G_04067, SS1G_04071, SS1G_04525, SS1G_04536, SS1G_05177, SS1G_05228, SS1G_05630, SS1G_05745, SS1G_05822, SS1G_06916, SS1G_07002, SS1G_07049, SS1G_07703, SS1G_07914, SS1G_07935, SS1G_08077, SS1G_08607, SS1G_08759, SS1G_09461, SS1G_09762, SS1G_10386, SS1G_10966, SS1G_11050, SS1G_11263, SS1G_11690, SS1G_11803, SS1G_12818, SS1G_12821, SS1G_12899, SS1G_12924, SS1G_14257 -> Proteasome
SS1G_01104, SS1G_01135, SS1G_01153, SS1G_01289, SS1G_01605, SS1G_01641, SS1G_01827, SS1G_02200, SS1G_04067, SS1G_04071, SS1G_04536, SS1G_05177, SS1G_05228, SS1G_05630, SS1G_05745, SS1G_05822, SS1G_07049, SS1G_07703, SS1G_07914, SS1G_08077, SS1G_08607, SS1G_08759, SS1G_09461, SS1G_09762, SS1G_10386, SS1G_11050, SS1G_11263, SS1G_11690, SS1G_11803, SS1G_12818, SS1G_12821, SS1G_12899, SS1G_12924, SS1G_14257 -> Proteasome complex
SS1G_01135, SS1G_01289, SS1G_01605, SS1G_01641, SS1G_01827, SS1G_04067, SS1G_04071, SS1G_05177, SS1G_05228, SS1G_05630, SS1G_05822, SS1G_07049, SS1G_07703, SS1G_07914, SS1G_08759, SS1G_09461, SS1G_09762, SS1G_10386, SS1G_11050, SS1G_11690, SS1G_11803, SS1G_12818, SS1G_12821, SS1G_12899, SS1G_12924, SS1G_14257 -> Proteasome complex
SS1G_01289, SS1G_04067, SS1G_05228, SS1G_05630, SS1G_07703, SS1G_08759, SS1G_09762, SS1G_10386, SS1G_12818, SS1G_12821, SS1G_12899, SS1G_12924, SS1G_14257 -> Proteasome subunit
SS1G_01135, SS1G_01605, SS1G_01641, SS1G_01827, SS1G_05177, SS1G_05822, SS1G_07049, SS1G_07914, SS1G_09461, SS1G_11050, SS1G_11803 -> Proteasome accessory complex
SS1G_01135, SS1G_07049, SS1G_07914, SS1G_09461, SS1G_11050, SS1G_11803 -> Proteasomal ATPase OB C-terminal domain, and Proteasome regulatory particle, lid subcomplex
SS1G_02200, SS1G_04536, SS1G_05745, SS1G_08077, SS1G_08607, SS1G_11263 -> Proteasome accessory complex
SS1G_00027, SS1G_00052, SS1G_00543, SS1G_01435, SS1G_01647, SS1G_02767, SS1G_02960, SS1G_03119, SS1G_03226, SS1G_03298, SS1G_03307, SS1G_03348, SS1G_03559, SS1G_03856, SS1G_05377, SS1G_06271, SS1G_07238, SS1G_07592, SS1G_07978, SS1G_08172, SS1G_08368, SS1G_08407, SS1G_09415, SS1G_09627, SS1G_09865, SS1G_10179, SS1G_11644, SS1G_12175, SS1G_12557, SS1G_12628, SS1G_12760, SS1G_13173, SS1G_13261 -> Mixed, incl. COP9 signalosome, and Protein neddylation
SS1G_00027, SS1G_00052, SS1G_00543, SS1G_02960, SS1G_03559, SS1G_03856, SS1G_07238, SS1G_07592, SS1G_08407, SS1G_09627, SS1G_09865, SS1G_11644, SS1G_12760, SS1G_13261 -> Mixed, incl. Protein neddylation, and Cul3-RING ubiquitin ligase complex
SS1G_00052, SS1G_02960, SS1G_03559, SS1G_03856, SS1G_08407, SS1G_09865, SS1G_12760, SS1G_13261 -> Protein neddylation, and deNEDDylase activity
SS1G_00027, SS1G_00543, SS1G_07592, SS1G_09627, SS1G_11644 -> Nuclear SCF ubiquitin ligase complex, and Cullin, conserved site
SS1G_01435, SS1G_02767, SS1G_03119, SS1G_03226, SS1G_03348, SS1G_05377, SS1G_07978, SS1G_08172, SS1G_08368, SS1G_09415, SS1G_10179, SS1G_12175, SS1G_12557 -> COP9 signalosome, and Cul4-RING E3 ubiquitin ligase complex
